Betaine biosynthesis via choline pathway in Halomonas daqiaonensis

Class: Amine and polyamine biosynthesis. Proteins placed by automatic annotation (unreviewed entries).

Sub-pathway: betaine from betaine aldehyde
Step 1 of 1: betaine-aldehyde dehydrogenase (EC 1.2.1.8); choline dehydrogenase (EC 1.1.99.1). Genes: betA (SAMN04488129_10318, A0A1H7I624)
  betaine aldehyde + NAD(+) + H2O = glycine betaine + NADH + 2 H(+) [RHEA:15305]
  choline + A = betaine aldehyde + AH2 [RHEA:17433]
Step 1 of 1: betaine-aldehyde dehydrogenase (EC 1.2.1.8). Genes: betB (SAMN04488129_10319, A0A1H7I439)
  betaine aldehyde + NAD(+) + H2O = glycine betaine + NADH + 2 H(+) [RHEA:15305]
  betaine aldehyde + NADP(+) + H2O = glycine betaine + NADPH + 2 H(+) [RHEA:30067]

Not placed at a step:
Other members. Genes: betI (SAMN04488129_10320, A0A1H7I425)
